External stimuli response > symbiont > symbiosis signalling pathway > CCaMK-IPD3 kinase complex
Helianthus annuus, MapMan bin assignment (PLAZA 5.0)

Identifier: 26.10.1.5
Parent bin: External stimuli response > symbiont > symbiosis signalling pathway
Child terms with annotated genes: External stimuli response > symbiont > symbiosis signalling pathway > CCaMK-IPD3 kinase complex > component CCaMK (1); External stimuli response > symbiont > symbiosis signalling pathway > CCaMK-IPD3 kinase complex > component IPD3/CYCLOPS (5)

External stimuli response > symbiont > symbiosis signalling pathway > CCaMK-IPD3 kinase complex > component CCaMK (1):
HanXRQChr09g0258271

External stimuli response > symbiont > symbiosis signalling pathway > CCaMK-IPD3 kinase complex > component IPD3/CYCLOPS (5):
HanXRQChr03g0081161, HanXRQChr09g0247011, HanXRQChr17g0554671, HanXRQChr03g0081381, HanXRQChr03g0081151
